A KEGG organism pathway
Organism: Serratia nematodiphila (Prokaryotes > Bacteria > Enterobacteria > Serratia)
The steps and any description are KEGG's general ones. This genome's genes are matched to them by orthology.

Reactions
  L-Tyrosine <=> 3-(4-Hydroxyphenyl)pyruvate. L-Tyrosine + 2-Oxoglutarate <=> 3-(4-Hydroxyphenyl)pyruvate + L-Glutamate (R00734, EC 2.6.1.1, 2.6.1.57, 2.6.1.9). Catalysed by aspartate aminotransferase: NLX84_08615; histidinol-phosphate aminotransferase: hisC (NLX84_08020); aromatic-amino-acid transaminase: NLX84_15590, NLX84_22600.
  Prephenate => 3-(4-Hydroxyphenyl)pyruvate. Prephenate + NAD+ <=> 3-(4-Hydroxyphenyl)pyruvate + CO2 + NADH + H+ (R01728, EC 1.3.1.12). Catalysed by chorismate mutase / prephenate dehydrogenase: tyrA (NLX84_03990).

Name of this pathway: Novobiocin biosynthesis - Serratia nematodiphila
KEGG pathway snem00401
Class: Metabolism > Biosynthesis of other secondary metabolites
